Fatty acid biosynthesis in Vibrio splendidus
Subsystem of Vibrio_splendidus_S43_bc38_testmultiplegenomes (TheMEMOLab/SalmonMicrobialGenomeAtlas_SMGA), a genome-scale metabolic model of Vibrio splendidus. It holds 35 reactions and 24 genes.
The model file names no subsystems; reactions are grouped by the subsystem or pathway that their identifiers have in BiGG, VMH, KEGG or MetaCyc, so a group may be only a fragment of its pathway.

1. Acetyl CoA carbon dioxide ligase ADP forming (R_rxn00533), EC 6.4.1.2
   ATP + Bicarbonate + Acetyl-CoA → H+ + ADP + Phosphate + Malonyl CoA  (cytosol)
   Genes: (Vibrio_splendidus_S43_bc38__testmultiplegenomes.RAST.CDS.742 or Vibrio_splendidus_S43_bc38__testmultiplegenomes.RAST.CDS.743) or Vibrio_splendidus_S43_bc38__testmultiplegenomes.RAST.CDS.907

2. Malonyl CoA acyl carrier protein S malonyltransferase (R_rxn05465), EC 2.3.1.39, 2.3.1.85, 2.3.1.86
   H+ + Malonyl CoA + ACP ⇌ Coenzyme A + Malonyl-[acyl-carrier protein]  (cytosol)
   Genes: (Vibrio_splendidus_S43_bc38__testmultiplegenomes.RAST.CDS.1024 or Vibrio_splendidus_S43_bc38__testmultiplegenomes.RAST.CDS.2483 or Vibrio_splendidus_S43_bc38__testmultiplegenomes.RAST.CDS.2484) or Vibrio_splendidus_S43_bc38__testmultiplegenomes.RAST.CDS.1022

3. Octanoyl acyl carrier protein malonyl acyl carrier protein C acyltransferase decarboxylating (R_rxn05343), EC 2.3.1.179, 2.3.1.180, 2.3.1.41
   Octanoyl-ACP (n-C8:0ACP) + Malonyl-[acyl-carrier protein] → CO2 + 3 Oxodecanoyl acyl carrier protein + ACP  (cytosol)
   Genes: Vibrio_splendidus_S43_bc38__testmultiplegenomes.RAST.CDS.900 or Vibrio_splendidus_S43_bc38__testmultiplegenomes.RAST.CDS.1025 or Vibrio_splendidus_S43_bc38__testmultiplegenomes.RAST.CDS.2494 or Vibrio_splendidus_S43_bc38__testmultiplegenomes.RAST.CDS.2481

4. 3R 3 Hydroxydecanoyl acyl carrier protein NADP plus oxidoreductase (R_rxn05338), EC 1.1.1.100, 2.3.1.85, 2.3.1.86
   Nicotinamide adenine dinucleotide phosphate + 3R 3 Hydroxydecanoyl acyl carrier protein ⇌ H+ + Nicotinamide adenine dinucleotide phosphate - reduced + 3 Oxodecanoyl acyl carrier protein  (cytosol)
   Genes: Vibrio_splendidus_S43_bc38__testmultiplegenomes.RAST.CDS.2496 or Vibrio_splendidus_S43_bc38__testmultiplegenomes.RAST.CDS.1023

5. acetyl CoA acyl carrier protein S acetyltransferase (R_rxn05349), EC 2.3.1.179, 2.3.1.180, 2.3.1.38
   Acetyl-CoA + ACP ⇌ Coenzyme A + Acetyl-ACP  (cytosol)
   Genes: Vibrio_splendidus_S43_bc38__testmultiplegenomes.RAST.CDS.2484 or Vibrio_splendidus_S43_bc38__testmultiplegenomes.RAST.CDS.2483 or Vibrio_splendidus_S43_bc38__testmultiplegenomes.RAST.CDS.1024

6. Acyl acyl carrier protein malonyl acyl carrier protein C acyltransferase decarboxylating (R_rxn05347), EC 2.3.1.179, 2.3.1.180, 2.3.1.41
   Malonyl-[acyl-carrier protein] + Acetyl-ACP → CO2 + Acetoacetyl-ACP + ACP  (cytosol)
   Genes: Vibrio_splendidus_S43_bc38__testmultiplegenomes.RAST.CDS.900 or Vibrio_splendidus_S43_bc38__testmultiplegenomes.RAST.CDS.2497 or Vibrio_splendidus_S43_bc38__testmultiplegenomes.RAST.CDS.1025 or Vibrio_splendidus_S43_bc38__testmultiplegenomes.RAST.CDS.2494 or Vibrio_splendidus_S43_bc38__testmultiplegenomes.RAST.CDS.2481

7. Acyl carrier protein acetyltransferase (R_rxn05458)
   H+ + Coenzyme A + Palmitoyl-ACP (n-C16:0ACP) ⇌ Palmitoyl-CoA (n-C16:0CoA) + ACP  (cytosol)
   Genes: Vibrio_splendidus_S43_bc38__testmultiplegenomes.RAST.CDS.1022

8. 3R 3 Hydroxybutanoyl acyl carrier protein NADP plus oxidoreductase (R_rxn05339), EC 1.1.1.100, 2.3.1.85, 2.3.1.86
   Nicotinamide adenine dinucleotide phosphate + 3R 3 Hydroxybutanoyl acyl carrier protein ⇌ Nicotinamide adenine dinucleotide phosphate - reduced + Acetoacetyl-ACP  (cytosol)
   Genes: Vibrio_splendidus_S43_bc38__testmultiplegenomes.RAST.CDS.2496 or Vibrio_splendidus_S43_bc38__testmultiplegenomes.RAST.CDS.1023

9. Tetradecanoyl acyl carrier protein malonyl acyl carrier protein C acyltransferase decarboxylating (R_rxn05344), EC 2.3.1.179, 2.3.1.180, 2.3.1.41
   Myristoyl-ACP (n-C14:0ACP) + Malonyl-[acyl-carrier protein] → CO2 + 3 Oxohexadecanoyl acp + ACP  (cytosol)
   Genes: Vibrio_splendidus_S43_bc38__testmultiplegenomes.RAST.CDS.900 or Vibrio_splendidus_S43_bc38__testmultiplegenomes.RAST.CDS.2497 or Vibrio_splendidus_S43_bc38__testmultiplegenomes.RAST.CDS.1025 or Vibrio_splendidus_S43_bc38__testmultiplegenomes.RAST.CDS.2494 or Vibrio_splendidus_S43_bc38__testmultiplegenomes.RAST.CDS.2481

10. 3R 3 Hydroxypalmitoyl acyl carrier protein NADP plus oxidoreductase (R_rxn05336), EC 1.1.1.100, 2.3.1.85, 2.3.1.86
   Nicotinamide adenine dinucleotide phosphate + 3R 3 Hydroxypalmitoyl acyl carrier protein ⇌ Nicotinamide adenine dinucleotide phosphate - reduced + 3 Oxohexadecanoyl acp  (cytosol)
   Genes: Vibrio_splendidus_S43_bc38__testmultiplegenomes.RAST.CDS.2496 or Vibrio_splendidus_S43_bc38__testmultiplegenomes.RAST.CDS.1023

11. dodecanoyl acyl carrier protein malonyl acyl carrier protein C acyltransferase decarboxylating (R_rxn05345), EC 2.3.1.179, 2.3.1.180, 2.3.1.41
   Dodecanoyl-ACP (n-C12:0ACP) + Malonyl-[acyl-carrier protein] → CO2 + 3 Oxotetradecanoyl acyl carrier protein + ACP  (cytosol)
   Genes: Vibrio_splendidus_S43_bc38__testmultiplegenomes.RAST.CDS.900 or Vibrio_splendidus_S43_bc38__testmultiplegenomes.RAST.CDS.1025 or Vibrio_splendidus_S43_bc38__testmultiplegenomes.RAST.CDS.2494 or Vibrio_splendidus_S43_bc38__testmultiplegenomes.RAST.CDS.2481

12. 3R 3 Hydroxytetradecanoyl acyl carrier protein NADP plus oxidoreductase (R_rxn05342), EC 1.1.1.100, 2.3.1.85, 2.3.1.86
   Nicotinamide adenine dinucleotide phosphate + (R)-3-Hydroxytetradecanoyl-[acyl-carrier protein] ⇌ Nicotinamide adenine dinucleotide phosphate - reduced + 3 Oxotetradecanoyl acyl carrier protein  (cytosol)
   Genes: Vibrio_splendidus_S43_bc38__testmultiplegenomes.RAST.CDS.1023

13. butyryl acyl carrier protein malonyl acyl carrier protein C acyltransferase decarboxylating (R_rxn05346), EC 2.3.1.179, 2.3.1.180, 2.3.1.41
   Butyryl-ACP (n-C4:0ACP) + Malonyl-[acyl-carrier protein] → CO2 + 3 Oxohexanoyl acyl carrier protein + ACP  (cytosol)
   Genes: Vibrio_splendidus_S43_bc38__testmultiplegenomes.RAST.CDS.900 or Vibrio_splendidus_S43_bc38__testmultiplegenomes.RAST.CDS.2497 or Vibrio_splendidus_S43_bc38__testmultiplegenomes.RAST.CDS.1025 or Vibrio_splendidus_S43_bc38__testmultiplegenomes.RAST.CDS.2494 or Vibrio_splendidus_S43_bc38__testmultiplegenomes.RAST.CDS.2481

14. 3R 3 Hydroxyhexanoyl acyl carrier protein NADP plus oxidoreductase (R_rxn05337), EC 1.1.1.100, 2.3.1.85, 2.3.1.86
   Nicotinamide adenine dinucleotide phosphate + 3 Hydroxyhexanoyl acp ⇌ Nicotinamide adenine dinucleotide phosphate - reduced + 3 Oxohexanoyl acyl carrier protein  (cytosol)
   Genes: Vibrio_splendidus_S43_bc38__testmultiplegenomes.RAST.CDS.2496 or Vibrio_splendidus_S43_bc38__testmultiplegenomes.RAST.CDS.1023

15. Decanoyl acyl carrier protein malonyl acyl carrier protein C acyltransferase decarboxylating (R_rxn05348), EC 2.3.1.179, 2.3.1.180, 2.3.1.41
   Decanoyl-ACP (n-C10:0ACP) + Malonyl-[acyl-carrier protein] → CO2 + 3 Oxododecanoyl acyl carrier protein + ACP  (cytosol)
   Genes: Vibrio_splendidus_S43_bc38__testmultiplegenomes.RAST.CDS.900 or Vibrio_splendidus_S43_bc38__testmultiplegenomes.RAST.CDS.1025 or Vibrio_splendidus_S43_bc38__testmultiplegenomes.RAST.CDS.2494 or Vibrio_splendidus_S43_bc38__testmultiplegenomes.RAST.CDS.2481

16. 3R 3 Hydroxydodecanoyl acyl carrier protein NADP plus oxidoreductase (R_rxn05340), EC 1.1.1.100, 2.3.1.85, 2.3.1.86
   Nicotinamide adenine dinucleotide phosphate + 3 Hydroxydodecanoyl acyl carrier protein ⇌ Nicotinamide adenine dinucleotide phosphate - reduced + 3 Oxododecanoyl acyl carrier protein  (cytosol)
   Genes: Vibrio_splendidus_S43_bc38__testmultiplegenomes.RAST.CDS.1023

17. hexanoyl acyl carrier protein malonyl acyl carrier protein C acyltransferase decarboxylating (R_rxn05350), EC 2.3.1.179, 2.3.1.180, 2.3.1.41
   H+ + Hexanoyl-ACP (n-C6:0ACP) + Malonyl-[acyl-carrier protein] → CO2 + 3 Oxooctanoyl acyl carrier protein + ACP  (cytosol)
   Genes: Vibrio_splendidus_S43_bc38__testmultiplegenomes.RAST.CDS.900 or Vibrio_splendidus_S43_bc38__testmultiplegenomes.RAST.CDS.2497 or Vibrio_splendidus_S43_bc38__testmultiplegenomes.RAST.CDS.1025 or Vibrio_splendidus_S43_bc38__testmultiplegenomes.RAST.CDS.2494 or Vibrio_splendidus_S43_bc38__testmultiplegenomes.RAST.CDS.2481

18. 3R 3 Hydroxyoctanoyl acyl carrier protein NADP plus oxidoreductase (R_rxn05341), EC 1.1.1.100, 2.3.1.85, 2.3.1.86
   Nicotinamide adenine dinucleotide phosphate + 3 Hydroxyoctanoyl acyl carrier protein ⇌ H+ + Nicotinamide adenine dinucleotide phosphate - reduced + 3 Oxooctanoyl acyl carrier protein  (cytosol)
   Genes: Vibrio_splendidus_S43_bc38__testmultiplegenomes.RAST.CDS.2496 or Vibrio_splendidus_S43_bc38__testmultiplegenomes.RAST.CDS.1023

19. FabH (R_rxn08766), EC 2.3.1.180
   Acetyl-CoA + Malonyl-[acyl-carrier protein] → CO2 + Coenzyme A + Acetoacetyl-ACP  (cytosol)
   Genes: Vibrio_splendidus_S43_bc38__testmultiplegenomes.RAST.CDS.3364 or Vibrio_splendidus_S43_bc38__testmultiplegenomes.RAST.CDS.1021

20. Palmitate CoA ligase AMP forming (R_rxn00947), EC 6.2.1.3
   ATP + Coenzyme A + Hexadecanoate (n-C16:0) → H+ + Diphosphate + AMP + Palmitoyl-CoA (n-C16:0CoA)  (cytosol)
   Genes: Vibrio_splendidus_S43_bc38__testmultiplegenomes.RAST.CDS.2865 or Vibrio_splendidus_S43_bc38__testmultiplegenomes.RAST.CDS.3361 or Vibrio_splendidus_S43_bc38__testmultiplegenomes.RAST.CDS.882 or Vibrio_splendidus_S43_bc38__testmultiplegenomes.RAST.CDS.605

21. 3R 3 Hydroxybutanoyl acyl carrier protein hydro lyase (R_rxn05329), EC 4.2.1.58
   3R 3 Hydroxybutanoyl acyl carrier protein ⇌ H2O + But-2-enoyl-[acyl-carrier protein]  (cytosol)
   Genes: Vibrio_splendidus_S43_bc38__testmultiplegenomes.RAST.CDS.737 or Vibrio_splendidus_S43_bc38__testmultiplegenomes.RAST.CDS.1529

22. Butyryl acyl carrier protein malonyl CoA C acyltransferasedecarboxylating oxoacyl and enoyl reducing (R_rxn05322), EC 1.3.1.9, 2.3.1.86
   2 H+ + Nicotinamide adenine dinucleotide - reduced + But-2-enoyl-[acyl-carrier protein] → Nicotinamide adenine dinucleotide + Butyryl-ACP (n-C4:0ACP)  (cytosol)
   Genes: Vibrio_splendidus_S43_bc38__testmultiplegenomes.RAST.CDS.2007 or Vibrio_splendidus_S43_bc38__testmultiplegenomes.RAST.CDS.3435

23. 3R 3 Hydroxybutanoyl acyl carrier protein hydro lyase (R_rxn05330), EC 2.3.1.85, 2.3.1.86, 4.2.1.58
   3 Hydroxyhexanoyl acp ⇌ H2O + Trans Hex 2 enoyl acp  (cytosol)
   Genes: Vibrio_splendidus_S43_bc38__testmultiplegenomes.RAST.CDS.737 or Vibrio_splendidus_S43_bc38__testmultiplegenomes.RAST.CDS.1529

24. Hexanoyl acyl carrier protein malonyl CoA C acyltransferasedecarboxylating oxoacyl and enoyl reducing (R_rxn05326), EC 1.3.1.9, 2.3.1.86
   H+ + Nicotinamide adenine dinucleotide - reduced + Trans Hex 2 enoyl acp → Nicotinamide adenine dinucleotide + Hexanoyl-ACP (n-C6:0ACP)  (cytosol)
   Genes: Vibrio_splendidus_S43_bc38__testmultiplegenomes.RAST.CDS.2007 or Vibrio_splendidus_S43_bc38__testmultiplegenomes.RAST.CDS.3435

25. 3R 3 Hydroxybutanoyl acyl carrier protein hydro lyase (R_rxn05331), EC 2.3.1.85, 2.3.1.86, 4.2.1.58
   3 Hydroxydodecanoyl acyl carrier protein ⇌ H2O + Trans Dodec 2 enoyl acyl carrier protein  (cytosol)
   Genes: Vibrio_splendidus_S43_bc38__testmultiplegenomes.RAST.CDS.737 or Vibrio_splendidus_S43_bc38__testmultiplegenomes.RAST.CDS.1529

26. Dodecanoyl acyl carrier protein malonyl CoA C acyltransferasedecarboxylating oxoacyl and enoyl reducing (R_rxn05324), EC 1.3.1.9, 2.3.1.86
   2 H+ + Nicotinamide adenine dinucleotide - reduced + Trans Dodec 2 enoyl acyl carrier protein → Nicotinamide adenine dinucleotide + Dodecanoyl-ACP (n-C12:0ACP)  (cytosol)
   Genes: Vibrio_splendidus_S43_bc38__testmultiplegenomes.RAST.CDS.3435 or Vibrio_splendidus_S43_bc38__testmultiplegenomes.RAST.CDS.2007

27. 3R 3 Hydroxypalmitoyl acyl carrier protein hydro lyase (R_rxn05332), EC 2.3.1.85, 2.3.1.86, 4.2.1.61
   3R 3 Hydroxypalmitoyl acyl carrier protein ⇌ H2O + Trans-Hexadec-2-enoyl-[acyl-carrier protein]  (cytosol)
   Genes: Vibrio_splendidus_S43_bc38__testmultiplegenomes.RAST.CDS.737 or Vibrio_splendidus_S43_bc38__testmultiplegenomes.RAST.CDS.1529

28. Hexadecanoyl acyl carrier protein malonyl CoA C acyltransferasedecarboxylating oxoacyl and enoyl reducing (R_rxn05328), EC 1.3.1.9, 2.3.1.86
   H+ + Nicotinamide adenine dinucleotide - reduced + Trans-Hexadec-2-enoyl-[acyl-carrier protein] → Nicotinamide adenine dinucleotide + Palmitoyl-ACP (n-C16:0ACP)  (cytosol)
   Genes: Vibrio_splendidus_S43_bc38__testmultiplegenomes.RAST.CDS.3435 or Vibrio_splendidus_S43_bc38__testmultiplegenomes.RAST.CDS.2007

29. 3R 3 Hydroxybutanoyl acyl carrier protein hydro lyase (R_rxn05333), EC 2.3.1.85, 2.3.1.86, 4.2.1.58
   3R 3 Hydroxydecanoyl acyl carrier protein ⇌ H2O + H+ + Trans Dec 2 enoyl acyl carrier protein  (cytosol)
   Genes: Vibrio_splendidus_S43_bc38__testmultiplegenomes.RAST.CDS.1529

30. Decanoyl acyl carrier protein malonyl CoA C acyltransferasedecarboxylating oxoacyl and enoyl reducing (R_rxn05327), EC 1.3.1.9, 2.3.1.86
   2 H+ + Nicotinamide adenine dinucleotide - reduced + Trans Dec 2 enoyl acyl carrier protein → Nicotinamide adenine dinucleotide + Decanoyl-ACP (n-C10:0ACP)  (cytosol)
   Genes: Vibrio_splendidus_S43_bc38__testmultiplegenomes.RAST.CDS.2007 or Vibrio_splendidus_S43_bc38__testmultiplegenomes.RAST.CDS.3435

31. decenoyl acyl carrier protein delta2 trans delta3 cis isomerase (R_rxn07455), EC 5.3.3.14
   Trans Dec 2 enoyl acyl carrier protein ⇌ cis-3-Decenoyl-[acyl-carrier protein]  (cytosol)
   Genes: Vibrio_splendidus_S43_bc38__testmultiplegenomes.RAST.CDS.1529 or Vibrio_splendidus_S43_bc38__testmultiplegenomes.RAST.CDS.1529

32. 3R 3 Hydroxybutanoyl acyl carrier protein hydro lyase (R_rxn05334), EC 2.3.1.85, 2.3.1.86, 4.2.1.58
   3 Hydroxyoctanoyl acyl carrier protein ⇌ H2O + Trans Oct 2 enoyl acp  (cytosol)
   Genes: Vibrio_splendidus_S43_bc38__testmultiplegenomes.RAST.CDS.737 or Vibrio_splendidus_S43_bc38__testmultiplegenomes.RAST.CDS.1529

33. Octanoyl acyl carrier protein malonyl CoA C acyltransferasedecarboxylating oxoacyl and enoyl reducing (R_rxn05325), EC 1.3.1.9, 2.3.1.86
   H+ + Nicotinamide adenine dinucleotide - reduced + Trans Oct 2 enoyl acp → Nicotinamide adenine dinucleotide + Octanoyl-ACP (n-C8:0ACP)  (cytosol)
   Genes: Vibrio_splendidus_S43_bc38__testmultiplegenomes.RAST.CDS.3435 or Vibrio_splendidus_S43_bc38__testmultiplegenomes.RAST.CDS.2007

34. 3R 3 Hydroxypalmitoyl acyl carrier protein hydro lyase (R_rxn05335), EC 2.3.1.85, 2.3.1.86, 4.2.1.59
   (R)-3-Hydroxytetradecanoyl-[acyl-carrier protein] ⇌ H2O + Trans-Tetradec-2-enoyl-[acyl-carrier protein]  (cytosol)
   Genes: Vibrio_splendidus_S43_bc38__testmultiplegenomes.RAST.CDS.1529

35. Tetradecanoyl acyl carrier protein malonyl CoA C acyltransferasedecarboxylating oxoacyl and enoyl reducing (R_rxn05323), EC 1.3.1.9, 2.3.1.86
   2 H+ + Nicotinamide adenine dinucleotide - reduced + Trans-Tetradec-2-enoyl-[acyl-carrier protein] → Nicotinamide adenine dinucleotide + Myristoyl-ACP (n-C14:0ACP)  (cytosol)
   Genes: Vibrio_splendidus_S43_bc38__testmultiplegenomes.RAST.CDS.3435 or Vibrio_splendidus_S43_bc38__testmultiplegenomes.RAST.CDS.2007